One subsystem of Gut microbiome atlas model msp_1867, a genome-scale metabolic model of unclassified Anaeroplasmataceae (metagenomic species pangenome msp_1867): 6 reactions.
The model file names no subsystems; reactions are grouped by the subsystem or pathway that their identifiers have in BiGG, VMH, KEGG or MetaCyc, so a group may be only a fragment of its pathway.

- ATP + D-Glucose → ADP + D-glucose-6-phosphate in the cytosol. ATP:D-glucose 6-phosphotransferase (EC 2.7.1.1, 2.7.1.2), no gene assigned.
- NADH + H+ + 2-Inosose → NAD + L-Inositol in the cytosol. myo-Inositol:NAD+ 2-oxidoreductase (EC 1.1.1.18), no gene assigned.
- Glucose-1-phosphate + TTP ⇌ PPi + dTDPglucose in the cytosol. dTTP:alpha-D-glucose-1-phosphate thymidylyltransferase (EC 2.7.7.24, 2.7.7.33), no gene assigned.
- dTDPglucose → H2O + dTDP-4-oxo-6-deoxy-D-glucose in the cytosol. dTDPglucose 4,6-hydro-lyase (EC 4.2.1.46), no gene assigned.
- dTDP-4-oxo-6-deoxy-D-glucose ⇌ dTDP-4-oxo-L-rhamnose in the cytosol. dTDP-4-dehydro-6-deoxy-D-glucose 3,5-epimerase (EC 5.1.3.13), no gene assigned.
- NADPH + H+ + dTDP-4-oxo-L-rhamnose → NADP + dTDP-rhamnose in the cytosol. dTDP-6-deoxy-L-mannose:NADP+ 4-oxidoreductase (EC 1.1.1.133), no gene assigned.

Subsystem: Streptomycin biosynthesis